Organism: Carica papaya
Source: PapayaCyc enzyme list, placed on PMN pathways by enzyme name (computationally predicted pathway/genome database)

Steps:
1. violaxanthin => trans-neoxanthin (EC 5.3.99.9)
   enzyme: neoxanthin synthase, encoded by EVM.TU.SUPERCONTIG_282.10
2. trans-neoxanthin => 9'-cis-neoxanthin (EC 5.2.1)
   no enzyme is linked to this step in the database

Genes (1): EVM.TU.SUPERCONTIG_282.10

Pathway name: neoxanthin biosynthesis

Identifier: PWY-6809
Pathway class: C40 Carotenoid Biosynthesis
Linked pathways: violaxanthin -> violaxanthin, antheraxanthin and zeaxanthin interconversion
Expected taxonomic range: Viridiplantae
References: PMID 11029576, 11094161

Summary (from the reference record of this pathway):
Neoxanthin is an allenic xanthophyll recognized as the last product of carotenoid synthesis in green plants [PMID 11029576]. Neoxanthin is believed to play two key roles: i) it is a part of the light-harvesting complex (LHC) ii) it is a precursor to the plant growth hormone abscisic acid (ABA) [PMID 11094161]. Loss of neoxanthin in parasitic plants like Cuscuta, and its impact on LHC, is under investigations [PMID 14610095]. Neoxanthin synthase catalyzes the conversion of the di-epoxidated precursor violaxanthin into trans-neoxanthin. The enzyme has been isolated from Solanum tuberosum (potato) and Solanum lycopersicum (tomato)" [PMID 11029576].
